Pathway: Glutathione metabolism - Leucobacter aridicollis
KEGG pathway lari00480
Organism: Leucobacter aridicollis (Prokaryotes > Bacteria > Actinomycetota > Leucobacter)
The steps and any description are KEGG's general ones. This genome's genes are matched to them by orthology.
Class: Metabolism > Metabolism of other amino acids

## Reactions
L-Glutamate => gamma-L-Glutamyl-L-cysteine. ATP + L-Glutamate + L-Cysteine <=> ADP + Orthophosphate + gamma-L-Glutamyl-L-cysteine (R00894, EC 6.3.2.2). Catalysed by glutamate---cysteine ligase / carboxylate-amine ligase: KI794_03870.
5-Oxoproline => L-Glutamate. ATP + 5-Oxoproline + 2 H2O <=> ADP + Orthophosphate + L-Glutamate (R00251, EC 3.5.2.9). Catalysed by 5-oxoprolinase (ATP-hydrolysing) subunit A: KI794_14265.
Glutathione => Glutathione disulfide. Hydrogen peroxide + 2 Glutathione <=> Glutathione disulfide + 2 H2O (R00274, EC 1.11.1.9). Catalysed by glutathione peroxidase: KI794_01185.
Glutathione => Cys-Gly + L-Glutamate. Glutathione + H2O <=> Cys-Gly + L-Glutamate (R00494, EC 3.4.19.13). Catalysed by gamma-glutamyltranspeptidase / glutathione hydrolase: KI794_10350.
Cys-Gly => Glycine + L-Cysteine. Cys-Gly + H2O <=> L-Cysteine + Glycine (R00899, EC 3.4.11.2). Catalysed by aminopeptidase N: pepN (KI794_09435).
Glutathione + L-Amino acid => (5-L-Glutamyl)-L-amino acid + Cys-Gly. Glutathione + L-Amino acid <=> Cys-Gly + (5-L-Glutamyl)-L-amino acid (R01262, EC 2.3.2.2). Catalysed by gamma-glutamyltranspeptidase / glutathione hydrolase: KI794_10350.
R-S-Glutathione => R-S-Cysteinylglycine + L-Glutamate. R-S-Glutathione + H2O <=> R-S-Cysteinylglycine + L-Glutamate (R03916, EC 2.3.2.2). Catalysed by gamma-glutamyltranspeptidase / glutathione hydrolase: KI794_10350.
R-S-Cysteinylglycine => S-Substituted L-cysteine + Glycine. R-S-Cysteinylglycine + H2O <=> S-Substituted L-cysteine + Glycine (R04951, EC 3.4.11.2). Catalysed by aminopeptidase N: pepN.
NADP+ => NADPH. Isocitrate + NADP+ <=> 2-Oxoglutarate + CO2 + NADPH + H+ (R00267, EC 1.1.1.42). Catalysed by isocitrate dehydrogenase: KI794_01900.
